MapMan bin: Cellular respiration > oxidative phosphorylation > cytochrome c oxidase complex > accessory assembly components > component COX11
Species: Avicennia marina
Database: MapMan bin assignment (PLAZA 5.0)
Identifier: 2.4.5.2.1
Parent bin: Cellular respiration > oxidative phosphorylation > cytochrome c oxidase complex > accessory assembly components

Genes assigned to this bin (1):
- MSTRG.15643
